# protease mediated signaling via protease-activated receptor 2

Organism: Sus scrofa
Source: Rat Genome Database Pathway Ontology annotations
Evidence codes: ISO sequence orthology

Protease-activated receptor 2 (PAR2/F2RL1) is primarily a target of coagulation factor 10, but other proteases can prompt or disarm it. PAR2  signaling plays important roles in the cardiovascular and immune systems.

Genes annotated directly (2):
- F10 (coagulation factor X): ISO PMID:27126649
- F2RL1 (F2R like trypsin receptor 1): ISO PMID:27126649

Identifier: PW:0002608
Parent terms: is a protease mediated signaling pathway
